Bacillus cereus F837/76
=======================

Carbohydrate-active enzymes of this genome, by CAZy family (locus or protein name [GenBank protein]).
Taxonomy ID: 347495
Lineage: cellular organisms; Bacteria; Bacillati; Bacillota; Bacilli; Caryophanales; Bacillaceae; Bacillus; Bacillus cereus group; Bacillus cereus
Glycoside Hydrolases (GH) in 28 proteins; GlycosylTransferases (GT) in 38 proteins; Carbohydrate Esterases (CE) in 12 proteins; Auxiliary Activitys (AA) in 2 proteins; Carbohydrate-Binding Modules (CBM) in 13 proteins

GH4 (1): bcf_26050 [AEW58303.1]
GH13 (5): bcf_19965 [AEW57114.1]; bcf_05815 [AEW54286.1]; bcf_17225 [AEW56567.1]; bcf_02100 [AEW53585.1]; bcf_03225 [AEW53791.1]
GH18 (1): bcf_18465 [AEW56814.1]
GH18+CBM2 (1): bcf_02170 [AEW53599.1]
GH18+CE4+GT2 (1): bcf_16890 [AEW56500.1]
GH23 (3): bcf_17515 [AEW56625.1]; bcf_08385 [AEW54799.1]; bcf_17535 (fragment) [AEW56629.1]
GH25 (3): bcf_13725 [AEW55867.1]; bcf_17525 [AEW56627.1]; bcf_17015 [AEW56525.1]
GH32 (1): bcf_03975 [AEW53918.1]
GH73 (1): bcf_08910 [AEW54904.1]
GH78 (1): bcf_11215 [AEW55365.1]
GH113 (1): bcf_16180 [AEW56358.1]
GH126 (1): bcf_26155 [AEW58324.1]
GH170 (3): bcf_04310 [AEW53985.1]; bcf_04125 [AEW53948.1]; bcf_04155 [AEW53954.1]
GT1 (1): bcf_10265 [AEW55175.1]
GT2 (6): bcf_27280 [AEW58549.1]; bcf_11395 [AEW55401.1]; bcf_26235 [AEW58340.1]; bcf_27260 [AEW58545.1]; bcf_06065 [AEW54336.1]; bcf_06085 [AEW54340.1]
GT2+GT2 (6): bcf_17375 [AEW56597.1]; bcf_14745 [AEW56071.1]; bcf_02470 [AEW53659.1]; bcf_02485 [AEW53662.1]; bcf_14755 [AEW56073.1]; bcf_14760 [AEW56074.1]
GT4 (6): bcf_26430 [AEW58379.1]; bcf_27225 [AEW58538.1]; bcf_26410 [AEW58375.1]; bcf_26415 [AEW58376.1]; bcf_07770 [AEW54676.1]; bcf_23895 [AEW57898.1]
GT5 (1): bcf_24385 [AEW57996.1]
GT26 (2): bcf_14025 [AEW55927.1]; bcf_27220 [AEW58537.1]
GT28 (3): bcf_02500 [AEW53665.1]; bcf_21145 [AEW57350.1]; bcf_19425 [AEW57006.1]
GT35 (1): bcf_24380 [AEW57995.1]
GT51 (6): bcf_05405 [AEW54204.1]; bcf_07840 [AEW54690.1]; bcf_11680 [AEW55458.1]; bcf_07365 [AEW54595.1]; bcf_26985 [AEW58490.1]; bcf_02780 [AEW53703.1]
GT119 (4): bcf_19430 [AEW57007.1]; bcf_19615 [AEW57044.1]; bcf_20670 [AEW57255.1]; bcf_06060 [AEW54335.1]
GTnc (1): bcf_17355 (probable fragment) [AEW56593.1]
CE4 (9): bcf_09665 [AEW55055.1]; bcf_09730 [AEW55068.1]; bcf_17950 [AEW56711.1]; bcf_18890 [AEW56899.1]; bcf_26025 [AEW58298.1]; bcf_09000 [AEW54922.1]; bcf_00880 [AEW53378.1]; bcf_14365 [AEW55995.1]; bcf_02375 [AEW53640.1]
CE9 (1): bcf_20165 [AEW57154.1]
CE14 (1): bcf_07765 [AEW54675.1]
AA10 (1): bcf_13835 [AEW55889.1]
AA10+CBM5 (1): bcf_13680 [AEW55858.1]
CBM34+GH13 (1): bcf_19960 [AEW57113.1]
CBM41 (1): bcf_13355 [AEW55793.1]
CBM48+GH13 (2): bcf_24400 [AEW57999.1]; bcf_13350 [AEW55792.1]
CBM50 (2): bcf_22025 [AEW57525.1]; bcf_07485 [AEW54619.1]
CBM50+CBM50 (1): bcf_18665 [AEW56854.1]
CBM50+CBM50+GH18 (1): bcf_17895 [AEW56700.1]
CBM68+CBM48+GH13 (1): bcf_23590 [AEW57837.1]
CBM92 (1): bcf_16065 [AEW56335.1]